A KEGG organism pathway
Organism: Kluyvera intermedia (Prokaryotes > Bacteria > Enterobacteria > Kluyvera)
Derived from the reference map by orthology, which does not show that the pathway is active here.

Reactions:
- D-Glucose 1-phosphate => dTDP-glucose. dTTP + D-Glucose 1-phosphate <=> Diphosphate + dTDP-glucose (R02328, EC 2.7.7.24). Catalysed by glucose-1-phosphate thymidylyltransferase: rmlA (NCTC12125_00621), rmlA2 (NCTC12125_03608).
- dTDP-glucose => dTDP-4-oxo-6-deoxy-D-glucose. dTDP-glucose <=> dTDP-4-oxo-6-deoxy-D-glucose + H2O (R06513, EC 4.2.1.46). Catalysed by dTDP-glucose 4,6-dehydratase: rfbB_1 (NCTC12125_00619), rffG (NCTC12125_03609).

Name of this pathway: Acarbose and validamycin biosynthesis - Kluyvera intermedia
KEGG pathway kie00525
Class: Metabolism > Biosynthesis of other secondary metabolites
